Reproductive meristem phase change

Organism: Glycine max
Source: Plant Reactome R-GMA-9608575; GO: vegetative to reproductive phase transition of meristem (GO:0010228)

Inferred computationally, by protein orthology, from the curated rice pathway; names of forms and residue numbers follow that pathway's proteins.

Part of: Reproductive structure development

Steps (the source gives no order; links and order are inferred where one step's product is used by another):

1. Localization of GRF6
Reaction: Homologues of GRF6 [cytosol] → Homologues of GRF6 [nucleoplasm]
Where:
  Homologues of GRF6 = any of GRF22, GRF18, GRF19, GRF21
Next: step 2

2. GRF6:GIF1 complex formation
Reaction: Homologues of GIF1 + Homologues of GRF6 → GRF6:GIF1 complex
Takes place in: nucleoplasm
Where:
  Homologues of GIF1 = any of LOC100801134, LOC100787707, LOC100809843, LOC100812917
  GRF6:GIF1 complex = complex of Homologues of GIF1, Homologues of GRF6

3. Localization of GAMYB
Reaction: Homologues of GAMYB [cytosol] → Homologues of GAMYB [nucleoplasm]
Where:
  Homologues of GAMYB = any of LOC100818609, LOC100800658

4. Localization of SPL17
Reaction: Homologues of SPL17 [cytosol] → Homologues of SPL17 [nucleoplasm]
Where:
  Homologues of SPL17 = any of SPL9D, SPL9C

5. Localization of SPL14
Reaction: Homologues of IPA1 (SPL14) [cytosol] → Homologues of IPA1 (SPL14) [nucleoplasm]
Where:
  Homologues of IPA1 (SPL14) = any of SPL9D, SPL9C

6. Conversion of inactive cytokinin to active cytokinin
Reaction: H2O + 9-ribosyl-trans-zeatin 5'-phosphate [cytosol] → trans-zeatin [cytosol] + D-ribose 5-phosphate [cytosol]
Catalysed by: Homologues of LOG [cytosol], hydrolase activity, hydrolyzing N-glycosyl compounds (EC 3.2.2)
Where:
  D-ribose 5-phosphate = D-ribofuranose 5-phosphate(2-)
  Homologues of LOG = any of LOC100792663, LOC100816928, LOC100810349, LOC100788087

7. Localization of AFB2
Reaction: Homologues of AFB2 [cytosol] → Homologues of AFB like (LOC_Os11g31620) [nucleoplasm]
Where:
  Homologues of AFB2 = any of AFB3A, AFB3B, LOC100802672, LOC100788040
  Homologues of AFB like (LOC_Os11g31620) = any of AFB3A, AFB3B, LOC100802672, LOC100788040

8. Localization of TIR1
Reaction: Homologues of TIR1 [cytosol] → Homologues of TIR1 [nucleoplasm]
Where:
  Homologues of TIR1 = any of TIR1C, TIR1D, TIR1B, TIR1A

Genes (24): AFB3A, AFB3B, GRF18, GRF19, GRF21, GRF22, LOC100787707, LOC100788040, LOC100788087, LOC100792663, LOC100800658, LOC100801134, LOC100802672, LOC100809843, LOC100810349, LOC100812917, LOC100816928, LOC100818609, SPL9C, SPL9D, TIR1A, TIR1B, TIR1C, TIR1D